Thiamine metabolism - Trinickia violacea
KEGG pathway tvl00730
Organism: Trinickia violacea (Prokaryotes > Bacteria > Betaproteobacteria > Trinickia)
Derived from the reference map by orthology, which does not show that the pathway is active here.
Only part of this genome's gene assignments is listed here.
Class: Metabolism > Metabolism of cofactors and vitamins

## Thiamine biosynthesis, archaea, AIR (+ NAD+) => TMP/TPP (module M00896, partly present)
Step 1: Glycine + NAD+ => ADP-5-ethyl-4-methylthiazole-2-carboxylate. Reaction R12026.
Step 2: ADP-5-ethyl-4-methylthiazole-2-carboxylate => 2-(2-Carboxy-4-methylthiazol-5-yl)ethyl phosphate. Reaction R10711.
Step 3: New starting compound: Aminoimidazole ribotide => 4-Amino-2-methyl-5-(phosphooxymethyl)pyrimidine. Aminoimidazole ribotide + S-Adenosyl-L-methionine <=> 4-Amino-2-methyl-5-(phosphooxymethyl)pyrimidine + 5'-Deoxyadenosine + L-Methionine + Formate + CO (R03472, EC 4.1.99.17). Catalysed by phosphomethylpyrimidine synthase: thiC (FAZ95_08220).
Step 4: 4-Amino-2-methyl-5-(phosphooxymethyl)pyrimidine => 4-Amino-5-hydroxymethyl-2-methylpyrimidine diphosphate. Reaction R04509.
Step 5: 4-Amino-5-hydroxymethyl-2-methylpyrimidine diphosphate + 2-(2-Carboxy-4-methylthiazol-5-yl)ethyl phosphate => Thiamin monophosphate. 4-Amino-5-hydroxymethyl-2-methylpyrimidine diphosphate + 2-(2-Carboxy-4-methylthiazol-5-yl)ethyl phosphate <=> Thiamin monophosphate + Diphosphate + CO2 (R10712, EC 2.5.1.3). Catalysed by thiamine-phosphate pyrophosphorylase: thiE (FAZ95_19860).
Step 6: Thiamin monophosphate => Thiamin diphosphate. ATP + Thiamin monophosphate <=> ADP + Thiamin diphosphate (R00617, EC 2.7.4.16). Catalysed by thiamine-monophosphate kinase: thiL (FAZ95_18945).

## Further reactions
- 1-Deoxy-D-xylulose 5-phosphate + Iminoglycine + Thiocarboxy-[sulfur-carrier protein] => 2-[(2R,5Z)-2-Carboxy-4-methylthiazol-5(2H)-ylidene]ethyl phosphate. 1-Deoxy-D-xylulose 5-phosphate + Iminoglycine + Thiocarboxy-[sulfur-carrier protein] <=> 2-[(2R,5Z)-2-Carboxy-4-methylthiazol-5(2H)-ylidene]ethyl phosphate + Sulfur-carrier protein + 2 H2O (R10247, EC 2.8.1.10). Catalysed by thiazole synthase: FAZ95_19865.
- Thiamin monophosphate => Thiamine. Thiamin monophosphate + H2O <=> Thiamine + Orthophosphate (R02135, EC 3.1.3.100). Catalysed by ribosome biogenesis GTPase / thiamine phosphate phosphatase: rsgA (FAZ95_16055).
- 4-Amino-5-hydroxymethyl-2-methylpyrimidine diphosphate + 4-Methyl-5-(2-phosphooxyethyl)thiazole => Thiamin monophosphate. 4-Amino-5-hydroxymethyl-2-methylpyrimidine diphosphate + 4-Methyl-5-(2-phosphooxyethyl)thiazole <=> Diphosphate + Thiamin monophosphate (R03223, EC 2.5.1.3). Catalysed by thiamine-phosphate pyrophosphorylase: thiE.
- Thiamin diphosphate => Thiamin monophosphate. Thiamin diphosphate + H2O <=> Thiamin monophosphate + Orthophosphate (R00615, EC 3.6.1.-). Catalysed by ribosome biogenesis GTPase / thiamine phosphate phosphatase: rsgA.
- Thiamin diphosphate => Thiamin triphosphate. Thiamin diphosphate + ADP <=> Thiamin triphosphate + AMP (R11319, EC 2.7.4.3). Catalysed by adenylate kinase: FAZ95_04015.
- [Enzyme]-cysteine + L-Cysteine => [Enzyme]-S-sulfanylcysteine. [Enzyme]-cysteine + L-Cysteine <=> [Enzyme]-S-sulfanylcysteine + L-Alanine (R07460, EC 2.8.1.7). Catalysed by cysteine desulfurase: FAZ95_08560.
